A KEGG organism pathway
Organism: Klebsiella electrica (Prokaryotes > Bacteria > Enterobacteria > Klebsiella)
Projected from a reference pathway through KEGG orthologs, so not all of it need apply to this organism.

[Reactions]
  Acrylonitrile => Acrylamide. Acrylamide <=> Acrylonitrile + H2O (R05379, EC 4.2.1.84). Catalysed by nitrile hydratase subunit alpha: nhhA (electrica_03209); nitrile hydratase subunit beta: nthB (electrica_03210).
  Acrylamide => Acrylic acid. Acrylic acid + Ammonia <=> Acrylamide + H2O (R05551, EC 3.5.1.4). Catalysed by amidase: electrica_03208, mdlY_2 (electrica_03734).
  Phenylacetaldehyde => Phenylacetic acid. Phenylacetaldehyde + NAD+ + H2O <=> Phenylacetic acid + NADH + H+ (R02536, EC 1.2.1.39). Catalysed by phenylacetaldehyde dehydrogenase: feaB_1 (electrica_02724), feaB_2 (electrica_03756).
  Phenylacetonitrile => 2-Phenylacetamide. Phenylacetonitrile + H2O <=> 2-Phenylacetamide (R07854, EC 4.2.1.84). Catalysed by nitrile hydratase subunit alpha: nhhA; nitrile hydratase subunit beta: nthB.
  2-Phenylacetamide => Phenylacetic acid. 2-Phenylacetamide + H2O <=> Phenylacetic acid + Ammonia (R02540, EC 3.5.1.4). Catalysed by amidase: electrica_03208, mdlY_2.

This pathway is Styrene degradation - Klebsiella electrica.
KEGG pathway ree00643
Class: Metabolism > Xenobiotics biodegradation and metabolism
